# Pentose phosphate pathway - Kluyveromyces marxianus
KEGG pathway kmx00030
Organism: Kluyveromyces marxianus (Eukaryotes > Fungi > Ascomycetes > Saccharomycetes)
Genes are placed on KEGG's reference pathway by orthology. The organism may not use every step.
Class: Metabolism > Carbohydrate metabolism

The pentose phosphate pathway is a process of glucose turnover that produces NADPH as reducing equivalents and pentoses as essential parts of nucleotides. There are two different phases in the pathway. One is irreversible oxidative phase in which glucose-6P is converted to ribulose-5P by oxidative decarboxylation, and NADPH is generated. The other is reversible non-oxidative phase in which phosphorylated sugars are interconverted to generate xylulose-5P, ribulose-5P, and ribose-5P. Phosphoribosyl pyrophosphate (PRPP) formed from ribose-5P is an activated compound used in the biosynthesis of histidine and purine/pyrimidine nucleotides. This pathway map also shows the Entner-Doudoroff pathway where 6-P-gluconate is dehydrated and then cleaved into pyruvate and glyceraldehyde-3P.

Pentose phosphate pathway (Pentose phosphate cycle) (module M00004, complete in this genome)
Step 1: beta-D-Glucose 6-phosphate => D-Glucono-1,5-lactone 6-phosphate. beta-D-Glucose 6-phosphate + NADP+ <=> D-Glucono-1,5-lactone 6-phosphate + NADPH + H+ (R02736, EC 1.1.1.363, 1.1.1.49). Catalysed by glucose-6-phosphate 1-dehydrogenase: ZWF (KLMA_50631). Alternatively: beta-D-Glucose 6-phosphate + NAD+ <=> D-Glucono-1,5-lactone 6-phosphate + NADH + H+ (R10907, EC 1.1.1.363). Catalysed by glucose-6-phosphate 1-dehydrogenase: ZWF.
Step 2: D-Glucono-1,5-lactone 6-phosphate => 6-Phospho-D-gluconate. D-Glucono-1,5-lactone 6-phosphate + H2O <=> 6-Phospho-D-gluconate (R02035, EC 3.1.1.31). Catalysed by 6-phosphogluconolactonase: SOL3 (KLMA_10331), SOL1 (KLMA_70192).
Step 3: 6-Phospho-D-gluconate => D-Ribulose 5-phosphate. 6-Phospho-D-gluconate + NADP+ <=> D-Ribulose 5-phosphate + CO2 + NADPH + H+ (R01528, EC 1.1.1.44). Catalysed by 6-phosphogluconate dehydrogenase: GND1 (KLMA_10468). Alternatively: 6-Phospho-D-gluconate + NAD+ <=> D-Ribulose 5-phosphate + CO2 + NADH + H+ (R10221, EC 1.1.1.343). Catalysed by 6-phosphogluconate dehydrogenase: GND1.
Step 4: D-Ribulose 5-phosphate <=> D-Xylulose 5-phosphate (R01529, EC 5.1.3.1). Catalysed by ribulose-phosphate 3-epimerase: RPE1 (KLMA_60024).
Step 5: From the product of step 3: D-Ribulose 5-phosphate <=> D-Ribose 5-phosphate. D-Ribose 5-phosphate <=> D-Ribulose 5-phosphate (R01056, EC 5.3.1.6). Catalysed by ribose 5-phosphate isomerase A: RKI1 (KLMA_80221).
Step 6: D-Ribose 5-phosphate + D-Xylulose 5-phosphate <=> Sedoheptulose 7-phosphate + D-Glyceraldehyde 3-phosphate. Sedoheptulose 7-phosphate + D-Glyceraldehyde 3-phosphate <=> D-Ribose 5-phosphate + D-Xylulose 5-phosphate (R01641, EC 2.2.1.1). Catalysed by transketolase: TKL1 (KLMA_80302).
Step 7: Sedoheptulose 7-phosphate + D-Glyceraldehyde 3-phosphate <=> D-Erythrose 4-phosphate + D-Fructose 6-phosphate (R08575, EC 2.2.1.2). Catalysed by transaldolase: TAL1 (KLMA_30634).
Step 8: D-Erythrose 4-phosphate + D-Xylulose 5-phosphate <=> D-Fructose 6-phosphate + D-Glyceraldehyde 3-phosphate. D-Fructose 6-phosphate + D-Glyceraldehyde 3-phosphate <=> D-Erythrose 4-phosphate + D-Xylulose 5-phosphate (R01067, EC 2.2.1.1). Catalysed by transketolase: TKL1.
Step 9: D-Fructose 6-phosphate <=> alpha-D-Glucose 6-phosphate. alpha-D-Glucose 6-phosphate <=> D-Fructose 6-phosphate (R13199, EC 5.3.1.9). Catalysed by glucose-6-phosphate isomerase: RAG2 (KLMA_10763).
Step 10: alpha-D-Glucose 6-phosphate <=> beta-D-Glucose 6-phosphate (R02739, EC 5.3.1.9). Catalysed by glucose-6-phosphate isomerase: RAG2.

Formaldehyde assimilation, ribulose monophosphate pathway (module M00345, partly present)
Step 1: D-Ribulose 5-phosphate + Formaldehyde <=> D-arabino-Hex-3-ulose 6-phosphate. Reaction R05338. No gene is listed for this step.
Step 2: D-arabino-Hex-3-ulose 6-phosphate <=> D-Fructose 6-phosphate. Reaction R05339. No gene is listed for this step.
Step 3: D-Fructose 6-phosphate => D-Fructose 1,6-bisphosphate. ATP + D-Fructose 6-phosphate <=> ADP + D-Fructose 1,6-bisphosphate (R00756, EC 2.7.1.11). Catalysed by 6-phosphofructokinase 1: PFK1 (KLMA_10341), PFK2 (KLMA_60461).
Step 4: D-Fructose 1,6-bisphosphate <=> D-Glyceraldehyde 3-phosphate. D-Fructose 1,6-bisphosphate <=> Glycerone phosphate + D-Glyceraldehyde 3-phosphate (R01068, EC 4.1.2.13). Catalysed by fructose-bisphosphate aldolase, class II: FBA1 (KLMA_40388).

Further reactions
D-Ribose 5-phosphate <=> 5-Phospho-alpha-D-ribose 1-diphosphate. ATP + D-Ribose 5-phosphate <=> AMP + 5-Phospho-alpha-D-ribose 1-diphosphate (R01049, EC 2.7.6.1). Catalysed by ribose-phosphate pyrophosphokinase: PRS5 (KLMA_10176), PRS1 (KLMA_40524), PRS3 (KLMA_60320), PRS4 (KLMA_80361).
D-Fructose 1,6-bisphosphate => D-Fructose 6-phosphate. D-Fructose 1,6-bisphosphate + H2O <=> D-Fructose 6-phosphate + Orthophosphate (R00762, EC 3.1.3.11). Catalysed by fructose-1,6-bisphosphatase I: FBP1 (KLMA_60452).
alpha-D-Glucose 6-phosphate <=> beta-D-Fructose 6-phosphate (R02740, EC 5.3.1.9). Catalysed by glucose-6-phosphate isomerase: RAG2.
D-Gluconic acid => 6-Phospho-D-gluconate. ATP + D-Gluconic acid <=> ADP + 6-Phospho-D-gluconate (R01737, EC 2.7.1.12). Catalysed by gluconokinase: KLMA_60382.
D-Ribose <=> D-Ribose 5-phosphate. ATP + D-Ribose <=> ADP + D-Ribose 5-phosphate (R01051, EC 2.7.1.15). Catalysed by ribokinase: RBK1 (KLMA_10157).
alpha-D-Ribose 1-phosphate <=> D-Ribose 5-phosphate (R01057, EC 5.4.2.2). Catalysed by phosphoglucomutase: PGM2 (KLMA_30099), PGM3 (KLMA_80051).
Deoxyribose <=> 2-Deoxy-D-ribose 5-phosphate. 2-Deoxy-D-ribose 5-phosphate + ADP <=> Deoxyribose + ATP (R02750, EC 2.7.1.15). Catalysed by ribokinase: RBK1.

Modules complete in this genome
Pentose phosphate pathway (Pentose phosphate cycle) (M00004)
PRPP biosynthesis, ribose-5P => PRPP (M00005)
Pentose phosphate pathway, oxidative phase, glucose-6P => ribulose-5P (M00006)
Pentose phosphate pathway, non-oxidative phase, fructose-6P => ribose-5P (M00007)
